Acetyl-CoA biosynthesis in Thiogranum longum

Class: Metabolic intermediate biosynthesis. Proteins placed by automatic annotation (unreviewed entries).

Sub-pathway: acetyl-CoA from acetate
Step 1 of 2: acetate kinase (EC 2.7.2.1). Genes: ackA (DFR30_0985, A0A4R1HB53)
  acetate + ATP = acetyl phosphate + ADP [RHEA:11352]
